Organism: Olea europaea
Source: MapMan bin assignment (PLAZA 5.0)

Genes assigned to this bin (2):
- Oeu011939.2
- Oeu014495.2

MapMan bin: Vesicle trafficking > exocytic trafficking > Exocyst complex > component SEC5
Identifier: 22.5.1.3
Parent bin: Vesicle trafficking > exocytic trafficking > Exocyst complex
